Organism: Sequoiadendron giganteum
Source: MapMan bin assignment (PLAZA 5.0)

Genes assigned to this bin (2):
- SEGI_14293
- SEGI_17172

MapMan bin: Cell wall organisation > pectin > rhamnogalacturonan I > biosynthesis > beta-1,4-galactosyltransferase
Identifier: 21.3.2.1.3
Parent bin: Cell wall organisation > pectin > rhamnogalacturonan I > biosynthesis
